Organism: Canis lupus familiaris
Source: Rat Genome Database Pathway Ontology annotations
Evidence codes: ISO sequence orthology

Genes annotated directly (2):
- HEY1 (hes related family bHLH transcription factor with YRPW motif 1): ISO PMID:12548545
- NUMB (NUMB endocytic adaptor protein): ISO PMID:15492044

Further genes annotated to more specific terms (5):
DLL3, JAG1, NOTCH1, NOTCH3, PSEN2

Pathway: altered Notch signaling pathway
A Notch signaling pathway that deviates from what its normal course should be. Aberrant Notch signaling pathway has been implicated in a number of human cancers.
Identifier: PW:0000324
Parent terms: is a Notch signaling pathway; is a altered cell-cell signaling pathway; is a altered glycoprotein signaling pathway; is a altered signaling pathway pertinent to development
Child terms with annotated genes: altered Notch signaling pathway involving the main players (4); altered Notch signaling pathway involving the macromolecules modifying the main players (2); altered Notch signaling pathway involving promoters (1)
